One subsystem of EMBL GEMs Corynebacterium riegelii PUDD 83A45, a genome-scale metabolic model of Corynebacterium riegelii PUDD 83A45: 82 reactions and 36 genes.
The model file names no subsystems; reactions are grouped by the subsystem or pathway that their identifiers have in BiGG, VMH, KEGG or MetaCyc, so a group may be only a fragment of its pathway.

reaction | equation | compartment | EC | gene rule | PMID
1,2 diacylglycerol transport via flipping (periplasm to cytoplasm, n-C16:0) | 1,2-Diacyl-sn-glycerol (dihexadecanoyl, n-C16:0) [periplasm] => 1,2-Diacyl-sn-glycerol (dihexadecanoyl, n-C16:0) [cytosol] | several | - | - | -
2-Acyl-sn-glycero-3-phosphoethanolamine (n-C12:0) transporter via facilitated diffusion (periplasm) | 2-Acyl-sn-glycero-3-phosphoethanolamine (n-C12:0) [periplasm] => 2-Acyl-sn-glycero-3-phosphoethanolamine (n-C12:0) [cytosol] | several | - | - | -
2-Acyl-sn-glycero-3-phosphoethanolamine (n-C14:0) transporter via facilitated diffusion (periplasm) | 2-Acyl-sn-glycero-3-phosphoethanolamine (n-C14:0) [periplasm] => 2-Acyl-sn-glycero-3-phosphoethanolamine (n-C14:0) [cytosol] | several | - | - | -
2-Acyl-sn-glycero-3-phosphoethanolamine (n-C14:1) transporter via facilitated diffusion (periplasm) | 2-Acyl-sn-glycero-3-phosphoethanolamine (n-C14:1) [periplasm] => 2-Acyl-sn-glycero-3-phosphoethanolamine (n-C14:1) [cytosol] | several | - | - | -
2-Acyl-sn-glycero-3-phosphoethanolamine (n-C16:0) transporter via facilitated diffusion (periplasm) | 2-Acyl-sn-glycero-3-phosphoethanolamine (n-C16:0) [periplasm] => 2-Acyl-sn-glycero-3-phosphoethanolamine (n-C16:0) [cytosol] | several | - | - | -
2-Acyl-sn-glycero-3-phosphoethanolamine (n-C16:1) transporter via facilitated diffusion (periplasm) | 2-Acyl-sn-glycero-3-phosphoethanolamine (n-C16:1) [periplasm] => 2-Acyl-sn-glycero-3-phosphoethanolamine (n-C16:1) [cytosol] | several | - | - | -
2-Acyl-sn-glycero-3-phosphoethanolamine (n-C18:0) transporter via facilitated diffusion (periplasm) | 2-Acyl-sn-glycero-3-phosphoethanolamine (n-C18:0) [periplasm] => 2-Acyl-sn-glycero-3-phosphoethanolamine (n-C18:0) [cytosol] | several | - | - | -
2-Acyl-sn-glycero-3-phosphoethanolamine (n-C18:1) transporter via facilitated diffusion (periplasm) | 2-Acyl-sn-glycero-3-phosphoethanolamine (n-C18:1) [periplasm] => 2-Acyl-sn-glycero-3-phosphoethanolamine (n-C18:1) [cytosol] | several | - | - | -
2-Acyl-sn-glycero-3-phosphoglycerol (n-C12:0) transporter via facilitated diffusion (periplasm) | 2-Acyl-sn-glycero-3-phosphoglycerol (n-C12:0) [periplasm] => 2-Acyl-sn-glycero-3-phosphoglycerol (n-C12:0) [cytosol] | several | - | - | -
2-Acyl-sn-glycero-3-phosphoglycerol (n-C14:0) transporter via facilitated diffusion (periplasm) | 2-Acyl-sn-glycero-3-phosphoglycerol (n-C14:0) [periplasm] => 2-Acyl-sn-glycero-3-phosphoglycerol (n-C14:0) [cytosol] | several | - | - | -
2-Acyl-sn-glycero-3-phosphoglycerol (n-C14:1) transporter via facilitated diffusion (periplasm) | 2-Acyl-sn-glycero-3-phosphoglycerol (n-C14:1) [periplasm] => 2-Acyl-sn-glycero-3-phosphoglycerol (n-C14:1) [cytosol] | several | - | - | -
2-Acyl-sn-glycero-3-phosphoglycerol (n-C16:1) transporter via facilitated diffusion (periplasm) | 2-Acyl-sn-glycero-3-phosphoglycerol (n-C16:1) [periplasm] => 2-Acyl-sn-glycero-3-phosphoglycerol (n-C16:1) [cytosol] | several | - | - | -
2-Acyl-sn-glycero-3-phosphoglycerol (n-C18:1) transporter via facilitated diffusion (periplasm) | 2-Acyl-sn-glycero-3-phosphoglycerol (n-C18:1) [periplasm] => 2-Acyl-sn-glycero-3-phosphoglycerol (n-C18:1) [cytosol] | several | - | - | -
4 hydroxyphenylacetate transport in via proton symport periplasm | H+ [periplasm] + 4-Hydroxyphenylacetate [periplasm] => H+ [cytosol] + 4-Hydroxyphenylacetate [cytosol] | several | - | WP_083439875.1 or WP_083439922.1 | -
4-aminobutyrate transport in via proton symport (periplasm) | 4-Aminobutanoate [periplasm] + H+ [periplasm] => 4-Aminobutanoate [cytosol] + H+ [cytosol] | several | - | AK829_RS05030 [WP_052204805_1] | -
Acetoacetate transport via proton symport  (periplasm) | Acetoacetate [periplasm] + H+ [periplasm] <=> Acetoacetate [cytosol] + H+ [cytosol] | several | - | WP_052205100.1 | -
L-arginine transport via ABC system (periplasm) | ATP [cytosol] + H2O [cytosol] + L-Arginine [periplasm] => ADP [cytosol] + L-Arginine [cytosol] + H+ [cytosol] + Phosphate [cytosol] | several | 3.6.3.21 | AK829_RS04060 [WP_052204499_1] and AK829_RS04065 [WP_052204502_1] | -
Arginine/ornithine antiporter (periplasm) | Ornithine [cytosol] + L-Arginine [periplasm] <=> L-Arginine [cytosol] + Ornithine [periplasm] | several | - | AK829_RS09515 [WP_052205627_1] | -
L-aspartate transport in via proton symport (periplasm) | L-Aspartate [periplasm] + H+ [periplasm] => L-Aspartate [cytosol] + H+ [cytosol] | several | - | AK829_RS09585 [WP_052205637_1] | -
Butyrate transport via proton symport, reversible (periplasm) | Butyrate (n-C4:0) [periplasm] + H+ [periplasm] <=> Butyrate (n-C4:0) [cytosol] + H+ [cytosol] | several | - | WP_052205100.1 | -
Benzoate transport in via proton symport (periplasm) | H+ [periplasm] + Benzoate [periplasm] => H+ [cytosol] + Benzoate [cytosol] | several | - | AK829_RS08410 [WP_052205447_1] | -
Catechol transport via diffusion   periplasm | Catechol [periplasm] <=> Catechol [cytosol] | several | - | - | -
D-lactate transport via proton symport (periplasm) | H+ [periplasm] + D-Lactate [periplasm] <=> H+ [cytosol] + D-Lactate [cytosol] | several | - | AK829_RS04705 [WP_052204709_1] | -
Iron (II) transport via ABC system (GTP) (periplasm) | GTP [cytosol] + H2O [cytosol] + Fe2+ [periplasm] => Fe2+ [cytosol] + GDP [cytosol] + H+ [cytosol] + Phosphate [cytosol] | several | - | era [WP_052203387_1] | -
Iron (III) transport via ABC system (GTP) (periplasm) | GTP [cytosol] + H2O [cytosol] + Fe3+ [periplasm] => Fe3+ [cytosol] + GDP [cytosol] + H+ [cytosol] + Phosphate [cytosol] | several | - | era [WP_052203387_1] | -
Enterochelin transport2 via ABC system periplasm | ATP [cytosol] + Enterochelin [cytosol] + H2O [cytosol] => ADP [cytosol] + H+ [cytosol] + Phosphate [cytosol] + Enterochelin [periplasm] | several | - | WP_052204777.1 | -
Formate transport via diffusion (cytoplasm to periplasm) | Formate [cytosol] => Formate [periplasm] | several | - | - | -
Oxalate:Formate antiporter (periplasm) | Formate [cytosol] + Oxalate [periplasm] <=> Oxalate [cytosol] + Formate [periplasm] | several | - | AK829_RS07960 [WP_052205375_1] | -
Fumarate transport via proton symport (3 H) (periplasm) | Fumarate [periplasm] + 3 H+ [periplasm] => Fumarate [cytosol] + 3 H+ [cytosol] | several | - | dcuC [WP_052204484_1] | -
Succinate:fumarate antiporter (periplasm) | Succinate [cytosol] + Fumarate [periplasm] <=> Fumarate [cytosol] + Succinate [periplasm] | several | - | dcuC [WP_052204484_1] | -
Sn-glycerol-3-phosphoglycerol transport via ABC system (periplasm) | ATP [cytosol] + H2O [cytosol] + Glycerophosphoglycerol [periplasm] => ADP [cytosol] + Glycerophosphoglycerol [cytosol] + H+ [cytosol] + Phosphate [cytosol] | several | - | - | -
L-glutamate transport via proton symport, reversible (periplasm) | L-Glutamate [periplasm] + H+ [periplasm] <=> L-Glutamate [cytosol] + H+ [cytosol] | several | - | AK829_RS09585 [WP_052205637_1] | -
Glycolate transport via proton symport, reversible (periplasm) | Glycolate [periplasm] + H+ [periplasm] <=> Glycolate [cytosol] + H+ [cytosol] | several | - | AK829_RS04705 [WP_052204709_1] | -
Glycerol transport via channel (periplasm) | Glycerol [cytosol] <=> Glycerol [periplasm] | several | - | none (spontaneous) | -
H2O transport via diffusion (periplasm) | H2O [periplasm] <=> H2O [cytosol] | several | - | none (spontaneous) | -
Hexanoate transport via proton symport, reversible (periplasm) | H+ [periplasm] + Hexanoate (n-C6:0) [periplasm] <=> H+ [cytosol] + Hexanoate (n-C6:0) [cytosol] | several | - | WP_052205100.1 | -
L-histidine transport via ABC system (periplasm) | ATP [cytosol] + H2O [cytosol] + L-Histidine [periplasm] => ADP [cytosol] + H+ [cytosol] + L-Histidine [cytosol] + Phosphate [cytosol] | several | 3.6.3.21 | AK829_RS04060 [WP_052204499_1] and AK829_RS04065 [WP_052204502_1] | -
L-histidine reversible transport via proton symport (periplasm) | H+ [periplasm] + L-Histidine [periplasm] <=> H+ [cytosol] + L-Histidine [cytosol] | several | - | AK829_RS05640 [WP_083439762_1] | -
L-isoleucine reversible transport via proton symport (periplasm) | H+ [periplasm] + L-Isoleucine [periplasm] <=> H+ [cytosol] + L-Isoleucine [cytosol] | several | - | brnQ [WP_052203340_1] | -
L-leucine reversible transport via proton symport (periplasm) | H+ [periplasm] + L-Leucine [periplasm] <=> H+ [cytosol] + L-Leucine [cytosol] | several | - | brnQ [WP_052203340_1] | -
L-lactate reversible transport via proton symport (periplasm) | H+ [periplasm] + L-Lactate [periplasm] <=> H+ [cytosol] + L-Lactate [cytosol] | several | - | AK829_RS04705 [WP_052204709_1] | -
L-lysine transport via ABC system (periplasm) | ATP [cytosol] + H2O [cytosol] + L-Lysine [periplasm] => ADP [cytosol] + H+ [cytosol] + L-Lysine [cytosol] + Phosphate [cytosol] | several | 3.6.3.21 | AK829_RS04060 [WP_052204499_1] and AK829_RS04065 [WP_052204502_1] | -
Melibiose transport in via antiport (periplasm) | Melibiose [cytosol] + H+ [periplasm] => H+ [cytosol] + Melibiose [periplasm] | several | - | AK829_RS10325 [WP_083439926_1] | -
Manganese (Mn+2) transport in via proton symport (periplasm) | H+ [periplasm] + Mn2+ [periplasm] => H+ [cytosol] + Mn2+ [cytosol] | several | - | AK829_RS08330 [WP_052205434_1] and AK829_RS08335 [WP_052205435_1] and AK829_RS08325 [WP_083278967_1] | -
Phosphatidate transport via ABC system (n-C16:0, periplasm) | ATP [cytosol] + H2O [cytosol] + 1,2-dihexadecanoyl-sn-glycerol 3-phosphate [cytosol] => ADP [cytosol] + H+ [cytosol] + Phosphate [cytosol] + 1,2-dihexadecanoyl-sn-glycerol 3-phosphate [periplasm] | several | - | AK829_RS11070 [WP_052205904_1] | -
Phosphatidylethanolamine transport via ABC system (n-C12:0, periplasm) | ATP [cytosol] + H2O [cytosol] + Phosphatidylethanolamine (didodecanoyl, n-C12:0) [cytosol] => ADP [cytosol] + H+ [cytosol] + Phosphate [cytosol] + Phosphatidylethanolamine (didodecanoyl, n-C12:0) [periplasm] | several | - | AK829_RS00605 [WP_052203346_1] or AK829_RS11070 [WP_052205904_1] | -
Phosphatidylethanolamine transport via ABC system (n-C14:0, periplasm) | ATP [cytosol] + H2O [cytosol] + Phosphatidylethanolamine (ditetradecanoyl, n-C14:0) [cytosol] => ADP [cytosol] + H+ [cytosol] + Phosphate [cytosol] + Phosphatidylethanolamine (ditetradecanoyl, n-C14:0) [periplasm] | several | - | AK829_RS11070 [WP_052205904_1] | -
Phosphatidylethanolamine transport via ABC system (n-C14:1, periplasm) | ATP [cytosol] + H2O [cytosol] + Phosphatidylethanolamine (ditetradec-7-enoyl, n-C14:1) [cytosol] => ADP [cytosol] + H+ [cytosol] + Phosphate [cytosol] + Phosphatidylethanolamine (ditetradec-7-enoyl, n-C14:1) [periplasm] | several | - | AK829_RS11070 [WP_052205904_1] | -
Phosphatidylethanolamine transport via ABC system (n-C16:0, periplasm) | ATP [cytosol] + H2O [cytosol] + Phosphatidylethanolamine (dihexadecanoyl, n-C16:0) [cytosol] => ADP [cytosol] + H+ [cytosol] + Phosphate [cytosol] + Phosphatidylethanolamine (dihexadecanoyl, n-C16:0) [periplasm] | several | - | AK829_RS00605 [WP_052203346_1] or AK829_RS11070 [WP_052205904_1] | -
Phosphatidylethanolamine transport via ABC system (n-C16:1, periplasm) | ATP [cytosol] + H2O [cytosol] + Phosphatidylethanolamine (dihexadec-9enoyl, n-C16:1) [cytosol] => ADP [cytosol] + H+ [cytosol] + Phosphate [cytosol] + Phosphatidylethanolamine (dihexadec-9enoyl, n-C16:1) [periplasm] | several | - | AK829_RS00605 [WP_052203346_1] or AK829_RS11070 [WP_052205904_1] | -
Phosphatidylethanolamine transport via ABC system (n-C18:0, periplasm) | ATP [cytosol] + H2O [cytosol] + Phosphatidylethanolamine (dioctadecanoyl, n-C18:0) [cytosol] => ADP [cytosol] + H+ [cytosol] + Phosphate [cytosol] + Phosphatidylethanolamine (dioctadecanoyl, n-C18:0) [periplasm] | several | - | AK829_RS00605 [WP_052203346_1] or AK829_RS11070 [WP_052205904_1] | -
Phosphatidylethanolamine transport via ABC system (n-C18:1, periplasm) | ATP [cytosol] + H2O [cytosol] + Phosphatidylethanolamine (dioctadec-11-enoyl, n-C18:1) [cytosol] => ADP [cytosol] + H+ [cytosol] + Phosphate [cytosol] + Phosphatidylethanolamine (dioctadec-11-enoyl, n-C18:1) [periplasm] | several | - | AK829_RS00605 [WP_052203346_1] or AK829_RS11070 [WP_052205904_1] | -
Phosphatidylglycerol transport via ABC system (n-C12:0, periplasm) | ATP [cytosol] + H2O [cytosol] + Phosphatidylglycerol (didodecanoyl, n-C12:0) [cytosol] => ADP [cytosol] + H+ [cytosol] + Phosphate [cytosol] + Phosphatidylglycerol (didodecanoyl, n-C12:0) [periplasm] | several | - | AK829_RS11070 [WP_052205904_1] | -
Phosphatidylglycerol transport via ABC system (n-C14:0, periplasm) | ATP [cytosol] + H2O [cytosol] + Phosphatidylglycerol (ditetradecanoyl, n-C14:0) [cytosol] => ADP [cytosol] + H+ [cytosol] + Phosphate [cytosol] + Phosphatidylglycerol (ditetradecanoyl, n-C14:0) [periplasm] | several | - | AK829_RS11070 [WP_052205904_1] | -
Phosphatidylglycerol transport via ABC system (n-C14:1, periplasm) | ATP [cytosol] + H2O [cytosol] + Phosphatidylglycerol (ditetradec-7-enoyl, n-C14:1) [cytosol] => ADP [cytosol] + H+ [cytosol] + Phosphate [cytosol] + Phosphatidylglycerol (ditetradec-7-enoyl, n-C14:1) [periplasm] | several | - | AK829_RS11070 [WP_052205904_1] | -
Phosphatidylglycerol transport via ABC system (n-C16:0, periplasm) | ATP [cytosol] + H2O [cytosol] + Phosphatidylglycerol (dihexadecanoyl, n-C16:0) [cytosol] => ADP [cytosol] + H+ [cytosol] + Phosphate [cytosol] + Phosphatidylglycerol (dihexadecanoyl, n-C16:0) [periplasm] | several | - | AK829_RS11070 [WP_052205904_1] | -
Phosphatidylglycerol transport via ABC system (n-C16:1, periplasm) | ATP [cytosol] + H2O [cytosol] + Phosphatidylglycerol (dihexadec-9-enoyl, n-C16:1) [cytosol] => ADP [cytosol] + H+ [cytosol] + Phosphate [cytosol] + Phosphatidylglycerol (dihexadec-9-enoyl, n-C16:1) [periplasm] | several | - | AK829_RS11070 [WP_052205904_1] | -
Phosphatidylglycerol transport via ABC system (n-C18:1, periplasm) | ATP [cytosol] + H2O [cytosol] + Phosphatidylglycerol (dioctadec-11-enoyl, n-C18:1) [cytosol] => ADP [cytosol] + H+ [cytosol] + Phosphate [cytosol] + Phosphatidylglycerol (dioctadec-11-enoyl, n-C18:1) [periplasm] | several | - | AK829_RS11070 [WP_052205904_1] | -
Protoheme transport via ABC system (periplasm) | ATP [cytosol] + H2O [cytosol] + Protoheme [cytosol] => ADP [cytosol] + H+ [cytosol] + Phosphate [cytosol] + Protoheme [periplasm] | several | 3.6.3.41 | - | -
L-phenylalanine reversible transport via proton symport (periplasm) | H+ [periplasm] + L-Phenylalanine [periplasm] <=> H+ [cytosol] + L-Phenylalanine [cytosol] | several | - | AK829_RS05640 [WP_083439762_1] | -
Na+/Propionate symporter (periplasm) | Sodium [periplasm] + Propionate (n-C3:0) [periplasm] => Sodium [cytosol] + Propionate (n-C3:0) [cytosol] | several | - | putP [WP_052204743_1] | -
L-proline reversible transport via proton symport (periplasm) | H+ [periplasm] + L-Proline [periplasm] <=> H+ [cytosol] + L-Proline [cytosol] | several | - | AK829_RS04855 [WP_052204754_1] | -
Na+/Proline-L symporter (periplasm) | Sodium [periplasm] + L-Proline [periplasm] => Sodium [cytosol] + L-Proline [cytosol] | several | - | putP [WP_052204743_1] | -
Putrescine transport via ABC system (periplasm) | ATP [cytosol] + H2O [cytosol] + Putrescine [periplasm] => ADP [cytosol] + H+ [cytosol] + Phosphate [cytosol] + Putrescine [cytosol] | several | 3.6.3.31 | AK829_RS04225 [WP_052204551_1] | -
Salmochelin S4 transport via ABC system periplasm | ATP [cytosol] + H2O [cytosol] + Salmochelin-S4 [cytosol] => ADP [cytosol] + H+ [cytosol] + Phosphate [cytosol] + Salmochelin-S4 [periplasm] | several | - | WP_052204777.1 | -
L-tryptophan reversible transport via proton symport (periplasm) | H+ [periplasm] + L-Tryptophan [periplasm] <=> H+ [cytosol] + L-Tryptophan [cytosol] | several | - | AK829_RS05640 [WP_083439762_1] | -
L-tyrosine reversible transport via proton symport (periplasm) | H+ [periplasm] + L-Tyrosine [periplasm] <=> H+ [cytosol] + L-Tyrosine [cytosol] | several | - | AK829_RS05640 [WP_083439762_1] | -
UHBZ1t LPAREN pp RPAREN | H+ [periplasm] + 4-Hydroxybenzoate [periplasm] <=> 4-Hydroxybenzoate [cytosol] + H+ [cytosol] | several | - | AK829_RS03915 [WP_083439738_1] | -
Uracil transport in via proton symport (periplasm) | H+ [periplasm] + Uracil [periplasm] => H+ [cytosol] + Uracil [cytosol] | several | - | AK829_RS02525 [WP_083439717_1] | -
L-valine reversible transport via proton symport (periplasm) | H+ [periplasm] + L-Valine [periplasm] <=> H+ [cytosol] + L-Valine [cytosol] | several | - | brnQ [WP_052203340_1] | -
L-arabinose transport via proton symport (periplasm) | L-Arabinose [periplasm] + H+ [periplasm] <=> L-Arabinose [cytosol] + H+ [cytosol] | several | - | - | -
L-arabinose transport via proton antiport (periplasm) | L-Arabinose [cytosol] + H+ [periplasm] => H+ [cytosol] + L-Arabinose [periplasm] | several | - | AK829_RS10325 [WP_083439926_1] | -
Arsenate reversible transport via symport (periplasm) | H+ [periplasm] + Arsenate [periplasm] <=> Arsenate [cytosol] + H+ [cytosol] | several | - | - | -
Arsenate transporter via sodium antiport (periplasm) | Arsenate [cytosol] + Sodium [periplasm] => Sodium [cytosol] + Arsenate [periplasm] | several | - | arsB [WP_052205470_1] | -
D-arabinose transport via proton symport (periplasm) | H+ [periplasm] + D Arabinose [periplasm] => H+ [cytosol] + D Arabinose [cytosol] | several | - | - | -
D-arabinose transport via proton antiport (periplasm) | H+ [periplasm] + D Arabinose [cytosol] => H+ [cytosol] + D Arabinose [periplasm] | several | - | AK829_RS10325 [WP_083439926_1] | -
Glutathione export via ABC system (cytoplasm to periplasm) | ATP [cytosol] + Reduced glutathione [cytosol] + H2O [cytosol] => ADP [cytosol] + H+ [cytosol] + Phosphate [cytosol] + Reduced glutathione [periplasm] | several | - | AK829_RS03370 [WP_052204263_1] | -
Reduced glutathione via ABC system (periplasm) | ATP [cytosol] + H2O [cytosol] + Reduced glutathione [periplasm] => ADP [cytosol] + Reduced glutathione [cytosol] + H+ [cytosol] + Phosphate [cytosol] | several | - | (AK829_RS00565 [WP_052203334_1] and AK829_RS00570 [WP_052203335_1] and AK829_RS05115 [WP_052204835_1] and AK829_RS05125 [WP_052204839_1]) or (AK829_RS00565 [WP_052203334_1] and AK829_RS00570 [WP_052203335_1] and AK829_RS05120 [WP_052204837_1] and AK829_RS05125 [WP_052204839_1]) | -
Lactose transport via proton aniport (periplasm) | Lactose [cytosol] + H+ [periplasm] => H+ [cytosol] + Lactose [periplasm] | several | - | AK829_RS10325 [WP_083439926_1] | -
Lactose transport via proton symport (periplasm) | H+ [periplasm] + Lactose [periplasm] <=> H+ [cytosol] + Lactose [cytosol] | several | - | - | -
L-threonine efflux transport via proton antiport (periplasm) | L-Threonine [cytosol] + H+ [periplasm] => H+ [cytosol] + L-Threonine [periplasm] | several | - | AK829_RS09485 [WP_052205621_1] or WP_083439794.1 | -
L-threonine reversible transport via proton symport (periplasm) | H+ [periplasm] + L-Threonine [periplasm] <=> H+ [cytosol] + L-Threonine [cytosol] | several | - | - | -

Genes: WP_083439875.1, WP_083439922.1, AK829_RS05030, WP_052205100.1, AK829_RS10325, AK829_RS04060, AK829_RS04065, AK829_RS09515, arsB, AK829_RS09585, AK829_RS08410, AK829_RS04705, era, WP_052204777.1, dcuC, AK829_RS03370, AK829_RS00565, AK829_RS00570, AK829_RS05115, AK829_RS05125, AK829_RS05120, AK829_RS05640, brnQ, AK829_RS08330, AK829_RS08335, AK829_RS08325, AK829_RS07960, AK829_RS11070, AK829_RS00605, putP, AK829_RS04855, AK829_RS04225, AK829_RS09485, WP_083439794.1, AK829_RS03915, AK829_RS02525

Subsystem: Transport, Inner Membrane